Organism: Schrenkiella parvula
Source: MapMan bin assignment (PLAZA 5.0)

Nuclease (1):
Sp7g16510

Exoribonuclease (1):
Sp5g30760

MapMan bin: RNA processing > RNA surveillance > non-canonical RNA decapping and decay
Identifier: 16.4.3
Parent bin: RNA processing > RNA surveillance
Child terms with annotated genes: RNA processing > RNA surveillance > non-canonical RNA decapping and decay > decapping nuclease (DXO1) (1); RNA processing > RNA surveillance > non-canonical RNA decapping and decay > exoribonuclease (RAT1/XRN2) (1)
